Organism: Helianthus annuus
Source: MapMan bin assignment (PLAZA 5.0)

Genes assigned to this bin (3):
- HanXRQChr07g0205771
- HanXRQChr07g0205781
- HanXRQChr07g0205941

MapMan bin: RNA processing > organelle machinery > pre-mRNA splicing > plastidial RNA splicing > splicing factor (OTP70)
Identifier: 16.11.4.1.5
Parent bin: RNA processing > organelle machinery > pre-mRNA splicing > plastidial RNA splicing
